Organism: Aegilops tauschii
Source: MapMan bin assignment (PLAZA 5.0)

Genes assigned to this bin (1):
- AET2Gv20962200

MapMan bin: Solute transport > carrier-mediated transport > maltose transporter (MEX)
Identifier: 24.2.14
Parent bin: Solute transport > carrier-mediated transport
